Glycogen biosynthesis in Chryseobacterium indologenes

Class: Glycan biosynthesis. Proteins placed by automatic annotation (unreviewed entries).

Member: starch synthase (EC 2.4.1.21). Genes: glgA (AOB46_13270, A0A0N0ZXL2)
  [(1->4)-alpha-D-glucosyl](n) + ADP-alpha-D-glucose = [(1->4)-alpha-D-glucosyl](n+1) + ADP + H(+) [RHEA:18189]
Other members. Genes: glgB (AOB46_13275, A0A0N0IVW2)
